Chlamydia suis 4.1.4.2-2

Carbohydrate-active enzymes of this genome, by CAZy family (locus or protein name [GenBank protein]).
Taxonomy ID: 83559
Lineage: cellular organisms; Bacteria; Pseudomonadati; PVC group; Chlamydiota; Chlamydiia; Chlamydiales; Chlamydiaceae; Chlamydia/Chlamydophila group; Chlamydia
Glycoside Hydrolases (GH) in 4 proteins; GlycosylTransferases (GT) in 9 proteins; Carbohydrate Esterases (CE) in 1 proteins; Carbohydrate-Binding Modules (CBM) in 4 proteins

GH77
  INQ82_03005 [QYC72291.1]
GH171
  INQ82_01050 [QYC72794.1]
GT5
  INQ82_02125 (GlgA) [QYC72984.1]
GT19
  INQ82_04765 (LpxB) [QYC72602.1]
GT28
  INQ82_01945 (MurG) [QYC72949.1]
GT30
  INQ82_03665 (WaaA) [QYC72401.1]
GT35
  INQ82_03880 [QYC72438.1]
GT44
  INQ82_03430 [QYC72366.1]
  INQ82_03435 [QYC72367.1]
GT119
  INQ82_01940 (FtsW) [QYC72948.1]
  INQ82_01705 [QYC72909.1]
CE11
  INQ82_00675 [QYC72727.1]
CBM48+GH13
  INQ82_02505 (GlgB) [QYC72203.1]
  INQ82_02775 [QYC72251.1]
CBM50
  INQ82_01025 [QYC72790.1]
CBM50+CBM50
  INQ82_01935 [QYC72947.1]